AGORA2 Bacteroides thetaiotaomicron ERR2221264: Pyruvate metabolism
Organism: Bacteroides thetaiotaomicron ERR2221264
13 reactions and 16 genes.

reaction | equation | compartment | EC | gene rule | PMID
Malic Enzyme (NADP) | L-malate + NADP+ → CO2 + NADPH + Pyruvate | cytosol | 1.1.1.40 | ERR2221264.contigs.RAST.CDS.1698 | -
D-Lactate Dehydrogenase | D-lactate + NAD+ ⇌ H+ + NADH + Pyruvate | cytosol | 1.1.1.28 | ERR2221264.contigs.RAST.CDS.4737 | -
pyruvate formate lyase | CoA + Pyruvate → Acetyl-CoA + Formate | cytosol | 2.3.1.54 | (ERR2221264.contigs.RAST.CDS.3214 or ERR2221264.contigs.RAST.CDS.1103) or (ERR2221264.contigs.RAST.CDS.1102 or ERR2221264.contigs.RAST.CDS.3215 or ERR2221264.contigs.RAST.CDS.1959) | -
Acetyl-CoA:carbon-dioxide ligase (ADP-forming) | Acetyl-CoA + Carboxybiotin-carboxyl-carrier protein → Holocarboxylase (biotin covalent bound to Lys residue of apoC) + Malonyl-CoA | cytosol | 6.4.1.2 | (ERR2221264.contigs.RAST.CDS.2484 or ERR2221264.contigs.RAST.CDS.1718) and (ERR2221264.contigs.RAST.CDS.1718 or ERR2221264.contigs.RAST.CDS.2484) | -
Pyruvate-flavodoxin oxidoreductase (EC 1.2.7.-) | Acetyl-CoA + CO2 + Reduced ferredoxin ⇌ CoA + Oxidized ferredoxin + H+ + Pyruvate | cytosol | 1.2.7.1 | ERR2221264.contigs.RAST.CDS.1886 | -
pyruvate oxidase | H2O + Pyruvate + Ubiquinone-8 → Acetate + CO2 + Ubiquinol-8 | cytosol | 1.2.2.2 | ERR2221264.contigs.RAST.CDS.1809 | -
acetate kinase | Acetate + ATP ⇌ Acetyl phosphate + ADP | cytosol | 2.7.2.1 | ERR2221264.contigs.RAST.CDS.1325 | -
phosphotransacetylase | Acetyl-CoA + phosphate ⇌ Acetyl phosphate + CoA | cytosol | 2.3.1.8 | ERR2221264.contigs.RAST.CDS.1324 | -
Methylglyoxal Synthase | Dihydroxyacetone phosphate → methylglyoxal + phosphate | cytosol | 4.2.3.3 | ERR2221264.contigs.RAST.CDS.4995 | -
Lactoylglutathione Lyase | Reduced glutathione + methylglyoxal → (R)-S-lactoylglutathionate(1-) | cytosol | 4.4.1.5 | ERR2221264.contigs.RAST.CDS.4732 | -
Hydroxyacylglutathione Hydrolase | H2O + (R)-S-lactoylglutathionate(1-) → Reduced glutathione + H+ + D-lactate | cytosol | 3.1.2.6 | ERR2221264.contigs.RAST.CDS.105 | -
D-Lactate dehydrogenase irreversible | 2 Ferricytochrome c + D-lactate → 2 Ferrocytochrome C + 2 H+ + Pyruvate | cytosol | 1.1.2.4, 1.1.2.5 | ERR2221264.contigs.RAST.CDS.4737 | -
D-lactate dehydrogenase | D-lactate + Ubiquinone-8 → Pyruvate + Ubiquinol-8 | cytosol | 1.1.2.4 | ERR2221264.contigs.RAST.CDS.4737 | -